ABA biosynthesis and mediated signaling

Organism: Ipomoea triloba
Source: Plant Reactome R-ITR-3899368

Inferred computationally, by protein orthology, from the curated rice pathway; names of forms and residue numbers follow that pathway's proteins.

Part of: Hormone signaling, transport, and metabolism
Sub-pathways:
- Abscisic acid biosynthesis
- Abscisic acid (ABA) mediated signaling

Genes (sub-pathways included) (23): LOC115995609, LOC115997558, LOC116000463, LOC116006150, LOC116010221, LOC116010384, LOC116011790, LOC116012703, LOC116014264, LOC116014683, LOC116015544, LOC116019655, LOC116019898, LOC116020097, LOC116024530, LOC116024975, LOC116024976, LOC116027243, LOC116027782, LOC116028605, LOC116031448, LOC116032209, LOC116032634